A KEGG organism pathway
Organism: Streptomyces lunaelactis (Prokaryotes > Bacteria > Actinomycetota > Streptomyces)
Genes are placed on KEGG's reference pathway by orthology. The organism may not use every step.

## Genes
SLUN_09995: anthranilate synthase component I [K01657; EC 4.1.3.27]
SLUN_10385: 3-deoxy-7-phosphoheptulonate synthase class II [K01626; EC 2.5.1.54]
SLUN_10395: phenazine-specific anthranilate synthase component I [K13063; EC 2.6.1.86]
SLUN_29780: DNA-binding response regulator [K07667]
SLUN_22350: glutamate decarboxylase [K01580; EC 4.1.1.15]
SLUN_12670: ABC transporter substrate-binding protein [K02055]
SLUN_12660: ABC transporter permease [K02053]
SLUN_12665: ABC transporter permease [K02054]
SLUN_12655: spermidine/putrescine ABC transporter ATP-binding protein [K02052]
SLUN_09680: branched chain amino acid ABC transporter substrate-binding protein [K01999]
SLUN_17340: hypothetical protein [K01999]
SLUN_30300: branched-chain amino acid ABC transporter substrate-binding protein [K01999]
SLUN_30990: branched-chain amino acid ABC transporter substrate-binding protein [K01999]
SLUN_09685: branched-chain amino acid ABC transporter permease [K01997]
SLUN_25065: branched-chain amino acid ABC transporter permease [K01997]
SLUN_30295: branched-chain amino acid ABC transporter permease [K01997]
SLUN_30970: branched-chain amino acid ABC transporter permease [K01997]
SLUN_32530: branched-chain amino acid ABC transporter permease [K01997]
SLUN_09690: branched-chain amino acid ABC transporter permease [K01998]
SLUN_25060: branched-chain amino acid ABC transporter permease [K01998]
SLUN_30290: branched-chain amino acid ABC transporter permease [K01998]
SLUN_30975: branched-chain amino acid ABC transporter permease [K01998]
SLUN_32535: branched-chain amino acid ABC transporter permease [K01998]
SLUN_09695: ABC transporter ATP-binding protein [K01995]
SLUN_25070: ABC transporter ATP-binding protein [K01995]
SLUN_30285: ABC transporter ATP-binding protein [K01995]
SLUN_30980: ABC transporter ATP-binding protein [K01995]
SLUN_32525: ABC transporter ATP-binding protein [K01995]
SLUN_08370: ABC transporter [K01996]
SLUN_09700: ABC transporter ATP-binding protein [K01996]
SLUN_25075: ABC transporter ATP-binding protein [K01996]
SLUN_30280: ABC transporter ATP-binding protein [K01996]
SLUN_30985: ABC transporter ATP-binding protein [K01996]
SLUN_32520: ABC transporter ATP-binding protein [K01996]
SLUN_03085: acyl-CoA synthetase [K01897; EC 6.2.1.3]
SLUN_07950: acyl-CoA synthetase [K01897; EC 6.2.1.3]
SLUN_10460: long-chain fatty acid--CoA ligase [K01897; EC 6.2.1.3]
SLUN_12905: long-chain fatty acid--CoA ligase [K01897; EC 6.2.1.3]
SLUN_31615: long-chain fatty acid--CoA ligase [K01897; EC 6.2.1.3]
SLUN_32815: long-chain fatty acid--CoA ligase [K01897; EC 6.2.1.3]
SLUN_33100: long-chain fatty acid--CoA ligase [K01897; EC 6.2.1.3]
SLUN_20805: Crp/Fnr family transcriptional regulator [K10914]
SLUN_21915: Crp/Fnr family transcriptional regulator [K10914]
ribA (SLUN_33150): GTP cyclohydrolase II [K01497; EC 3.5.4.25]
ribD (SLUN_06540): bifunctional diaminohydroxyphosphoribosylaminopyrimidine deaminase/5-amino-6-(5-phosphoribosylamino)uracil reductase RibD [K11752; EC 3.5.4.26, 1.1.1.193]
ribD (SLUN_08160): bifunctional diaminohydroxyphosphoribosylaminopyrimidine deaminase/5-amino-6-(5-phosphoribosylamino)uracil reductase RibD [K11752; EC 3.5.4.26, 1.1.1.193]
SLUN_25925: peptide ABC transporter substrate-binding protein [K15580]
SLUN_25960: peptide ABC transporter substrate-binding protein [K15580]
SLUN_25930: ABC transporter permease [K15581]
SLUN_25965: ABC transporter permease [K15581]
SLUN_25935: peptide ABC transporter permease [K15582]
SLUN_25970: peptide ABC transporter permease [K15582]
SLUN_25940: methionine ABC transporter ATP-binding protein [K15583]
SLUN_25975: methionine ABC transporter ATP-binding protein [K15583]
SLUN_25945: peptide ABC transporter ATP-binding protein [K10823]
SLUN_25980: peptide ABC transporter ATP-binding protein [K10823]
SLUN_04205: peptide ABC transporter substrate-binding protein [K02035]
SLUN_05945: peptide-binding protein [K02035]
SLUN_07725: peptide-binding protein [K02035]
SLUN_22940: ABC transporter substrate-binding protein [K02035]
SLUN_25915: hypothetical protein [K02035]
SLUN_27750: peptide ABC transporter substrate-binding protein [K02035]
SLUN_28915: ABC transporter substrate-binding protein [K02035]
SLUN_04200: peptide ABC transporter permease [K02033]
SLUN_22935: ABC transporter permease [K02033]
SLUN_27755: ABC transporter permease [K02033]
SLUN_28910: ABC transporter permease [K02033]
SLUN_30340: ABC transporter permease [K02033]
SLUN_04195: ABC transporter permease [K02034]
SLUN_22930: ABC transporter permease [K02034]
SLUN_27745: peptide ABC transporter permease [K02034]
SLUN_28905: ABC transporter permease [K02034]
SLUN_04190: ABC transporter ATP-binding protein [K02031, K02032]
SLUN_22925: ABC transporter ATP-binding protein [K02031, K02032]
SLUN_27760: dipeptide/oligopeptide/nickel ABC transporter ATP-binding protein [K02031]
SLUN_28900: dipeptide/oligopeptide/nickel ABC transporter ATP-binding protein [K02031]
SLUN_30335: peptide ABC transporter ATP-binding protein [K02031]
SLUN_27765: dipeptide/oligopeptide/nickel ABC transporter ATP-binding protein [K02032]
SLUN_14660: hypothetical protein [K03217]
SLUN_19990: membrane protein insertase YidC [K03217]
SLUN_02830: protease [K14645; EC 3.4.21.-]
SLUN_16815: protease [K14645; EC 3.4.21.-]
SLUN_37420: hypothetical protein [K14645; EC 3.4.21.-]
SLUN_37480: protease [K14645; EC 3.4.21.-]
SLUN_23755: preprotein translocase subunit SecE [K03073]
SLUN_09335: preprotein translocase subunit SecG [K03075]
SLUN_23950: preprotein translocase subunit SecY [K03076]
yajC (SLUN_06870): preprotein translocase subunit YajC [K03210]
SLUN_15320: preprotein translocase subunit SecA [K03070; EC 7.4.2.8]
SLUN_28340: signal recognition particle-docking protein FtsY [K03110]
SLUN_28370: signal recognition particle protein [K03106; EC 3.6.5.4]
SLUN_03570: phospholipase C, phosphocholine-specific [K01114; EC 3.1.4.3]
SLUN_16780: phospholipase C, phosphocholine-specific [K01114; EC 3.1.4.3]
SLUN_27860: phospholipase C, phosphocholine-specific [K01114; EC 3.1.4.3]
SLUN_04615: hypothetical protein [K20483; EC 3.13.2.4]

## Compounds on the reference map, across all species
Oxygen; Orthophosphate; Sulfate; Succinate semialdehyde; 4-Aminobutanoate; L-Noradrenaline; L-Adrenaline; L-Fucose; N-Butyryl-L-homoserine lactone; N-(3-Oxooctanoyl)homoserine lactone; N-Heptanoylhomoserine lactone; N-(3-Hydroxy-7-cis-tetradecenoyl)homoserine lactone; 2-Heptyl-3-hydroxy-quinolone; AI-2; 3',5'-Cyclic diGMP; CAI-1; N-Acyl-L-homoserine lactone; cis-11-Methyl-2-dodecenoic acid; 2-Heptyl-4(1H)-quinolone; N-(4-Coumaroyl)-L-homoserine lactone; (4S)-4-Hydroxy-5-phosphooxypentane-2,3-dione; N-(3-Hydroxybutanoyl)-L-homoserine lactone; N-Hexanoyl-L-homoserine lactone; N-(3-Oxohexanoyl)-L-homoserine lactone; N-Octanoyl-L-homoserine lactone; N-3-Hydroxyoctanoyl-L-homoserine lactone; N-3-Oxo-dodecanoyl-L-homoserine lactone; cis-2-Dodecenoic acid; AIP-1; CSP; CSP; Blp; SHP2; SHP3; cCF10; iCF10; cAD1; iAD1; ComX pheromone; PhrA pentapeptide; PhrC pentapeptide; PhrE pentapeptide; PhrF pentapeptide; PhrG pentapeptide; PhrH pentapeptide; PhrK pentapeptide; NprX peptide; PapR peptide; AIP-2; AIP-3; AIP-4; AgrD peptide; AgrD1 peptide; GBAP; R-THMF

The pathway described above: Quorum sensing - Streptomyces lunaelactis
KEGG pathway slk02024
Class: Cellular Processes > Cellular community - prokaryotes

Quorum sensing (QS) is a regulatory system that allows bacteria to share information about cell density and adjust gene expression accordingly. All QS bacteria produce and release chemical signal molecules called autoinducers (AIs) that increase in concentration as a function of cell density. The most commonly studied AIs belong to one of the following three categories: acylated homoserine lactones, also referred to as AI-1, used by Gram-negative bacteria; peptide signals, used by Gram-positive bacteria; and AI-2, used by both Gram-negative and Gram-positive bacteria. QS can be divided into at least 4 steps: production of AIs by the bacterial cell; release of AIs, either actively or passively, into the surrounding environment; recognition of AIs by specific receptors; and leading to changes in gene regulation once they exceed a threshold concentration. The processes controlled by QS include virulence, competence, conjugation, antibiotic production, motility, sporulation, and biofilm formation.

## Related pathways
Phenazine biosynthesis; Flagellar assembly
